Exchange and demand reactions in Micromonospora auratinigra DSM 44815
Subsystem of EMBL GEMs Micromonospora auratinigra DSM 44815, a genome-scale metabolic model of Micromonospora auratinigra DSM 44815. It holds 181 reactions.

Boundary reactions, extracellular space, both ways: D-Glucose; H2O; 2',3'-Cyclic AMP; 2',3'-Cyclic CMP; 2',3'-Cyclic GMP; 2',3'-Cyclic UMP; H+; 2-Phosphoglycolate; 3,4-Dihydroxybenzoate; 3'-AMP; 3'-cmp; 3'-GMP; 3'-UMP; 4-Hydroxybenzaldehyde; Chloride; 5-Methylthio-D-ribose; Dextrin; Starch; L-Arabinose; Alpha-L-Arabinan (3 subunits); L Arabinitol; Acetoacetate; Acetaldehyde; Choline; N-Acetyl-D-mannosamine; Phosphate; Acetyl-cystine-bimane; Adenosine; Ammonium; Agmatine; L-Malate; D-Alanyl-D-alanine; D-Alanine; L-Glutamine; L-Arginine; AMP; Cys-Gly; Maltose; Amylose (n=300 repeat units, alpha-1,4-glc); N-Acetyl-D-glucosamine(anhydrous)N-Acetylmuramic acid; D Arabinose; Fe3+; L-Lysine; Ornithine; Potassium; L-Proline; Cellobiose; Bimane; Butanesulfonate; Butanesulfonate; Benzaldehyde; Benzoate; Calcium; Cellulose (n=4 repeating units); Choline sulfate; Citrate; Magnesium; Mn2+; Co2+; Zinc; Succinate; Formate; CMP; CO2; Cu2+; Cu+; O2; L-Glutamate; Cytidine; Deoxyadenosine; DAMP; Decanoate (n-C10:0); DCMP; Deoxycytidine; DGMP; Deoxyguanosine; Deoxyribose; DTMP; Celluose (n=500 repeating units, beta-1,4 glc); Ethanolamine; Ethanesulfonate; Ethanesulfonate; Fe2+; Enterochelin; Fe-enterobactin; D-Fructose; Fumarate; Sn-Glycero-3-phosphocholine; Glycerophosphoglycerol; D-Galactose; Galactomannan(n=4 repeat units mannose, alpha-1,4 man); Galactomannan (n=600 repeat units mannose, alpha-1,4 man); Galactomannan(n=6 repeat units mannose, alpha-1,4 man); Glucomannan (n=4 repeat units, glc beta-1,4 man); Glucomannan (n=600 repeat units, glc beta-1,4 man); Glucomannan (n=6 repeat units, glc beta-1,4 man); D Gluconate; D-Glucarate; Beta-1,3/1,4-glucan (Barley, n=1500, Glc beta1->3,4 Glc); Beta-1,3/1,4-glucan (Barley, n=6, Glc beta1->3,4 Glc); Beta-1,3/1,4-glucan (Barley, n=4, Glc beta1->3,4 Glc); Glycerol 3-phosphate; D-Glyceraldehyde; Glycine betaine; Glycogen (n=1500 repeat units) (glc alpha 1,4/6 glc); Glycerol; GMP; Guanosine; Guanine; Hydrogen sulfide; Protoheme; Hexanesulfonate; L-Histidine; 4-Hydroxyphenylacetate; Hypoxanthine; Taurine; L-Isoleucine; IMP; Isethionic acid; Isethionate; Alpha L Arabinan; Lactose; L-Lactate; Laminaribiose; Laminarin (n=30 repeat units, beta -1,3 glc); Maltoheptaose; Mannotetraose; Two linked disacharide pentapeptide murein units (uncrosslinked, middle of chain); Two disacharide linked murein units, pentapeptide crosslinked tetrapeptide (A2pm->D-ala) (middle of chain); Two disacharide linked murein units, pentapeptide corsslinked tripeptide (A2pm->A2pm) (middle of chain); Three linked disacharide pentapeptide murein units (uncrosslinked, middle of chain); Three disacharide linked murein units (pentapeptide crosslinked tetrapeptide (A2pm->D-ala) tetrapeptide corsslinked tetrapeptide (A2pm->D-ala)) (middle of chain); Undecaprenyl-diphospho-N-acetylmuramoyl-(N-acetylglucosamine)-L-ala-D-glu-meso-2,6-diaminopimeloyl-D-ala-D-ala; Undecaprenyl diphosphate; Methanesulfonate; NMN; Nitrite; UMP; Nitric oxide; Uridine; Undecaprenyl diphosphate galactose-rhamnose-mannose-abequose-acetyl; Octanoate (n-C8:0); Phenylacetic acid; Phthiocerol dimycocerosate A (Mtb); Phenol; (R)-Pantothenate; Propionate (n-C3:0); L-Prolinylglycine; Putrescine; P-methyltoluene.
Boundary reactions, extracellular space, both ways: Pyridoxine; Sulfate; Raffinose; Ribitol; Spermidine; Urea; D-Ribose; Salmochelin-S4; D-Sorbitol; Sulfur; Sucrose; Sulfoacetate; Sulfoacetate; D-tartrate; Thymidine; Trehalose; Trithionate; Uracil; Xanthine; Xanthosine 5'-phosphate; Xanthosine; Xylan (12 backbone units, 3 glcur side chain); Xylan (4 backbone units, 1 glcur side chain); Xylan (8 backbone units, 2 glcur side chain); Xylotriose; D-Xylose; Xylobiose.
Boundary reactions, cytosol, leaves the system: 2-Octaprenyl-6-hydroxyphenol; 4-Hydroxy-benzyl alcohol; 5'-deoxyribose; Siroheme.